AGORA2 Syntrophus gentianae DSM 8423: Exchange/demand reaction
Organism: Syntrophus gentianae DSM 8423
102 reactions and 103 genes.

1. Demand for ATP, Cytosolic
   ATP + H2O -> ADP + H+ + phosphate  (cytosol)

2. DNA replication
   -> DNA replication  (cytosol)
   Genes: BMY10_RS08135 and unknown genes and BMY10_RS03275 and unknown genes and BMY10_RS00670 and (BMY10_RS08325 or BMY10_RS00150) and unknown gene and BMY10_RS09800 and (BMY10_RS06615 or BMY10_RS05120) and BMY10_RS06965 and unknown genes and BMY10_RS04765 and unknown genes and BMY10_RS03265 and BMY10_RS08505 and BMY10_RS03270 and BMY10_RS03260 and BMY10_RS08250

3. Protein biosynthesis
   -> Protein biosynthesis  (cytosol)
   Genes: BMY10_RS10860 and BMY10_RS01300 and BMY10_RS01495 and BMY10_RS09910 and BMY10_RS13760 and BMY10_RS01475 and BMY10_RS01390 and BMY10_RS01425 and BMY10_RS01460 and BMY10_RS12740 and unknown gene and BMY10_RS01400 and BMY10_RS01415 and BMY10_RS01515 and BMY10_RS01490 and BMY10_RS01520 and BMY10_RS09915 and (BMY10_RS15670 or BMY10_RS13825) and BMY10_RS02945 and BMY10_RS01385 and BMY10_RS07435 and BMY10_RS08195 and BMY10_RS12640 and BMY10_RS11160 and BMY10_RS01480 and BMY10_RS07425 and (BMY10_RS11175 or BMY10_RS14075) and BMY10_RS09225 and BMY10_RS01355 and BMY10_RS01395 and BMY10_RS10870 and BMY10_RS01250 and BMY10_RS01450 and BMY10_RS01420 and BMY10_RS05960 and BMY10_RS01445 and BMY10_RS01335 and BMY10_RS01380 and BMY10_RS07440 and BMY10_RS13445 and BMY10_RS01435 and BMY10_RS01430 and BMY10_RS00820 and BMY10_RS13750 and BMY10_RS01315 and BMY10_RS13450 and BMY10_RS01465 and BMY10_RS01455 and BMY10_RS11200 and BMY10_RS13495 and BMY10_RS08645 and BMY10_RS05375 and BMY10_RS05370 and BMY10_RS01510 and BMY10_RS01440 and unknown gene and BMY10_RS15605 and BMY10_RS06985 and BMY10_RS09920 and BMY10_RS01545 and BMY10_RS13815 and BMY10_RS01405 and BMY10_RS10875 and BMY10_RS01410 and BMY10_RS01350 and BMY10_RS01345 and BMY10_RS05125 and BMY10_RS01360 and BMY10_RS08380 and BMY10_RS12735 and BMY10_RS07450 and BMY10_RS00680 and BMY10_RS07915 and BMY10_RS07445 and BMY10_RS00750 and BMY10_RS01470 and BMY10_RS01310

4. RNA transcription
   -> RNA transcription  (cytosol)
   Genes: BMY10_RS01505 and BMY10_RS06405 and BMY10_RS01500 and BMY10_RS11190 and BMY10_RS00780 and (BMY10_RS08480 or BMY10_RS00145) and BMY10_RS08575 and BMY10_RS10295 and BMY10_RS01340 and unknown genes and BMY10_RS05955

Boundary reactions, cytosol, leaves the system: 4-Hydroxy-benzyl alcohol.

Boundary reactions, extracellular space, both ways: meso-2,6-Diaminoheptanedioate; (3,4-dihydroxyphenyl)acetate; 3-Hydroxyphenylacetate; Acetate; Acetaldehyde; N-acetyl-D-glucosamine; Adenosylcobalamin; L-alanyl-L-aspartate; L-alanyl-L-glutamine; L-alanyl-L-glutamate; L-alanylglycine; L-alanyl-L-histidine; L-alanyl-L-leucine; L-alanyl-L-threonine; Arbutin; arsenite; arsenate; L-aspartate; Butyrate; benzoate; Benzamide; calcium(2+); Cob(I)alamin; Cob(II)alamin; Cadmium; L-cysteinylglycine; Chloride; Carbon dioxide; Co2+; Cu2+; Ethanol; Fe2+; Fe3+; Folate; Formate; D-Fructose; galactitol; D-Glucosamine; D-glucose; L-glutamate; Glycyl-L-asparagine; Glycyl-L-aspartate; Gly-Cys; Glycyl-L-glutamine; Glycyl-L-glutamate; Glycylleucine; Glycyl-L-methionine; Glycylphenylalanine; Glycylproline; Glycyl-L-tyrosine; Guanosine; proton; Hydrogen; Water; Hg2+; L-histidine; L-isoleucine; Indole; potassium; L-leucine; L-lysine; Maltose; D-Mannose; L-methionine; L-methionyl-L-alanine; magnesium; Mn2+; D-Mannitol; Sodium; Ammonium; O2; Lead; L-phenylalanine; Protoheme; hydrogenphosphate; Diphosphate; Putrescine; Ubiquinone-8; Riboflavin; Salicin; D-glucitol; L-serine; Siroheme; sulfate; Spermidine; Succinate; Sucrose; Thiamin; L-threonine; Thymidine; Trehalose; L-tyrosine; L-valine; Xanthine; Zinc.

Boundary reactions, cytosol, both ways: Produced biomass; Peptidoglycan polymer (n-1 subunits).

Genes: BMY10_RS08135, BMY10_RS03275, BMY10_RS00670, BMY10_RS08325, BMY10_RS00150, BMY10_RS09800, BMY10_RS06615, BMY10_RS05120, BMY10_RS06965, BMY10_RS04765, BMY10_RS03265, BMY10_RS08505, BMY10_RS03270, BMY10_RS03260, BMY10_RS08250, BMY10_RS10860, BMY10_RS01300, BMY10_RS01495, BMY10_RS09910, BMY10_RS13760, BMY10_RS01475, BMY10_RS01390, BMY10_RS01425, BMY10_RS01460, BMY10_RS12740, BMY10_RS01400, BMY10_RS01415, BMY10_RS01515, BMY10_RS01490, BMY10_RS01520, BMY10_RS09915, BMY10_RS15670, BMY10_RS13825, BMY10_RS02945, BMY10_RS01385, BMY10_RS07435, BMY10_RS08195, BMY10_RS12640, BMY10_RS11160, BMY10_RS01480, BMY10_RS07425, BMY10_RS11175, BMY10_RS14075, BMY10_RS09225, BMY10_RS01355, BMY10_RS01395, BMY10_RS10870, BMY10_RS01250, BMY10_RS01450, BMY10_RS01420, BMY10_RS05960, BMY10_RS01445, BMY10_RS01335, BMY10_RS01380, BMY10_RS07440, BMY10_RS13445, BMY10_RS01435, BMY10_RS01430, BMY10_RS00820, BMY10_RS13750, BMY10_RS01315, BMY10_RS13450, BMY10_RS01465, BMY10_RS01455, BMY10_RS11200, BMY10_RS13495, BMY10_RS08645, BMY10_RS05375, BMY10_RS05370, BMY10_RS01510, BMY10_RS01440, BMY10_RS15605, BMY10_RS06985, BMY10_RS09920, BMY10_RS01545, BMY10_RS13815, BMY10_RS01405, BMY10_RS10875, BMY10_RS01410, BMY10_RS01350, BMY10_RS01345, BMY10_RS05125, BMY10_RS01360, BMY10_RS08380, BMY10_RS12735, BMY10_RS07450, BMY10_RS00680, BMY10_RS07915, BMY10_RS07445, BMY10_RS00750, BMY10_RS01470, BMY10_RS01310, BMY10_RS01505, BMY10_RS06405, BMY10_RS01500, BMY10_RS11190, BMY10_RS00780, BMY10_RS08480, BMY10_RS00145, BMY10_RS08575, BMY10_RS10295, BMY10_RS01340, BMY10_RS05955